One subsystem of AGORA2 Clostridium butyricum DKU 01, a genome-scale metabolic model of Clostridium butyricum DKU 01, version 2.01: 6 reactions and 11 genes.

reaction | equation | compartment | EC | gene rule | PMID
NADH:hydroxylamine oxidoreductase | H2O + NAD+ + Ammonium <-> 2 H+ + Hydroxylamine + NADH | cytosol | - | WP_035778317.1 or CBDKU1_RS11450 or CBDKU1_RS17850 or WP_003429039.1 | -
Nitrogenase | 16 ATP + 8 Reduced ferredoxin + 16 H2O + 2 Nitrogen -> 16 ADP + 8 Oxidized ferredoxin + 2 Hydrogen + 12 H+ + 4 Ammonium + 16 phosphate | cytosol | 1.19.6.1 | CBDKU1_RS16940 or CBDKU1_RS16945 or CBDKU1_RS16925 | -
nitric oxide dioxygenase | NADH + 2 Nitric oxide + 2 O2 -> H+ + NAD+ + 2 Nitrate | cytosol | 1.14.12.17 | 1306409.3.303_88.peg | -
nitrate reductase NADH | H+ + NADH + Nitrate -> H2O + NAD+ + Nitrite | cytosol | 1.7.1.1 | 1306409.3.858_34.peg or 1306409.3.859_35.peg or 1306409.3.860_36.peg | -
nitrate reductase NADPH | H+ + NADPH + Nitrate -> H2O + NADP+ + Nitrite | cytosol | 1.7.1.3 | 1306409.3.858_34.peg or 1306409.3.859_35.peg or 1306409.3.860_36.peg | -
nitric oxide dioxygenase | NADPH + 2 Nitric oxide + 2 O2 -> H+ + NADP+ + 2 Nitrate | cytosol | 1.14.12.17 | 1306409.3.303_88.peg | -

Genes: WP_035778317.1, CBDKU1_RS11450, CBDKU1_RS17850, WP_003429039.1, CBDKU1_RS16940, CBDKU1_RS16945, CBDKU1_RS16925, 1306409.3.303_88.peg, 1306409.3.858_34.peg, 1306409.3.859_35.peg, 1306409.3.860_36.peg

Subsystem: Nitrogen metabolism